# Chromatin organisation > histone chaperone activities > histone chaperone (NAP)

Organism: Hordeum vulgare
Source: MapMan bin assignment (PLAZA 5.0)

Genes assigned to this bin (3):
- Horvu_MOREX_1H01G516600
- Horvu_MOREX_7H01G104900
- Horvu_MOREX_1H01G308600

Identifier: 12.2.6
Parent bin: Chromatin organisation > histone chaperone activities
